MapMan bin: RNA biosynthesis > RNA polymerase III-dependent transcription
Species: Coffea canephora
Database: MapMan bin assignment (PLAZA 5.0)
Identifier: 15.4
Parent bin: RNA biosynthesis
Child terms with annotated genes: RNA biosynthesis > RNA polymerase III-dependent transcription > TATA-box-binding protein (TBP) (3); RNA biosynthesis > RNA polymerase III-dependent transcription > transcription factor (TFIIIa) (1); RNA biosynthesis > RNA polymerase III-dependent transcription > TFIIIb transcription factor complex (2); RNA biosynthesis > RNA polymerase III-dependent transcription > TFIIIc transcription factor complex (7); RNA biosynthesis > RNA polymerase III-dependent transcription > TFIIIe transcription factor complex (4); RNA biosynthesis > RNA polymerase III-dependent transcription > TFIIIf transcription factor heterodimer (6); RNA biosynthesis > RNA polymerase III-dependent transcription > regulatory protein (MAF1) (1)

RNA biosynthesis > RNA polymerase III-dependent transcription > TATA-box-binding protein (TBP) (3):
Cc01_g00250 Cc00_g08900 Cc02_g02090

RNA biosynthesis > RNA polymerase III-dependent transcription > transcription factor (TFIIIa) (1):
- Cc11_g07170

RNA biosynthesis > RNA polymerase III-dependent transcription > TFIIIb transcription factor complex (2):
- Cc02_g13440
- Cc09_g05210

RNA biosynthesis > RNA polymerase III-dependent transcription > TFIIIc transcription factor complex (7):
- Cc06_g19240
- Cc02_g22940
- Cc00_g24630
- Cc00_g11470
- Cc04_g05330
- Cc06_g19250
- Cc02_g14940

RNA biosynthesis > RNA polymerase III-dependent transcription > TFIIIe transcription factor complex (4):
Cc02_g02840, Cc02_g30070, Cc08_g05300, Cc04_g02450

RNA biosynthesis > RNA polymerase III-dependent transcription > TFIIIf transcription factor heterodimer (6):
Cc07_g19460, Cc00_g21300, Cc02_g04450, Cc07_g19450, Cc06_g12010, Cc07_g09240

RNA biosynthesis > RNA polymerase III-dependent transcription > regulatory protein (MAF1) (1):
Cc11_g09090
